Organism: Musicola paradisiaca Ech703, genome GCF_000023545.1 (Gammaproteobacteria); 6 of 8 orthologous groups of one pathway present.

- PdxB, 4-phosphoerythronate dehydrogenase (COG1052; EC 1.1.1.290): DD703_RS00265 (WP_012763697.1, 321 aa), DD703_RS08700 (WP_012765356.1, 330 aa)
- dxs, Deoxyxylulose-5-phosphate synthase (COG1154; EC 2.2.1.7): DD703_RS14435 (WP_015854572.1, 623 aa)
- pdxA, 4-hydroxy-L-threonine phosphate dehydrogenase PdxA (COG1995; EC 1.1.1.262): DD703_RS03070 (WP_012764233.1, 333 aa), DD703_RS03480 (WP_012764322.1, 326 aa), DD703_RS10740 (WP_015853850.1, 341 aa)
- pdxJ, Pyridoxine 5'-phosphate synthase PdxJ (COG0854; EC 2.6.99.2): DD703_RS13825 (WP_015854464.1, 243 aa)
- pdxK, Pyridoxal/pyridoxine/pyridoxamine kinase (COG2240; EC 2.7.1.35): DD703_RS08460 (WP_012765309.1, 286 aa)
- pdxH, Pyridoxine/pyridoxamine 5'-phosphate oxidase (COG0259; EC 1.4.3.5): DD703_RS08450 (WP_012765307.1, 233 aa)
Not found in this genome: SNZ1 (COG0214), SNZ2 (COG0311)

Pathway or system: Pyridoxal phosphate biosynthesis.
